# RNA processing > RNA surveillance > mRNA deadenylation-dependent decay

Organism: Oryza alta
Source: MapMan bin assignment (PLAZA 5.0)

RNA processing > RNA surveillance > mRNA deadenylation-dependent decay > mRNA deadenylation (25):
GWHGAZTO000668, GWHGAZTO008518, GWHGAZTO009748, GWHGAZTO010059, GWHGAZTO010060, GWHGAZTO010061, GWHGAZTO013269, GWHGAZTO013270, GWHGAZTO021120, GWHGAZTO022294, GWHGAZTO025783, GWHGAZTO026566, GWHGAZTO030012, GWHGAZTO035462, GWHGAZTO053806, GWHGAZTO060846, GWHGAZTO062031, GWHGAZTO062304, GWHGAZTO065274, GWHGAZTO065275, GWHGAZTO072737, GWHGAZTO075719, GWHGAZTO076454, GWHGAZTO079695, GWHGAZTO084372

RNA processing > RNA surveillance > mRNA deadenylation-dependent decay > mRNA decapping complex (16):
- GWHGAZTO010508
- GWHGAZTO042823
- GWHGAZTO041544
- GWHGAZTO013766
- GWHGAZTO072944
- GWHGAZTO065680
- GWHGAZTO086969
- GWHGAZTO038209
- GWHGAZTO077375
- GWHGAZTO027500
- GWHGAZTO090467
- GWHGAZTO020513
- GWHGAZTO072154
- GWHGAZTO021336
- GWHGAZTO062701
- GWHGAZTO052983

RNA processing > RNA surveillance > mRNA deadenylation-dependent decay > exoribonuclease (XRN4) (1):
GWHGAZTO076974

RNA processing > RNA surveillance > mRNA deadenylation-dependent decay > XRN4-exoribonuclease cofactor (LARP1) (2):
- GWHGAZTO040202
- GWHGAZTO054338

RNA processing > RNA surveillance > mRNA deadenylation-dependent decay > mRNA decay factor (PAT1) (8):
GWHGAZTO005256, GWHGAZTO016703, GWHGAZTO017828, GWHGAZTO018676, GWHGAZTO057607, GWHGAZTO068441, GWHGAZTO069459, GWHGAZTO070293

RNA processing > RNA surveillance > mRNA deadenylation-dependent decay > mRNA helicase (DHH1/DDX6) (6):
- GWHGAZTO019736
- GWHGAZTO071401
- GWHGAZTO009279
- GWHGAZTO080290
- GWHGAZTO030636
- GWHGAZTO061599

RNA processing > RNA surveillance > mRNA deadenylation-dependent decay > exoribonuclease (SOV) (2):
GWHGAZTO020847, GWHGAZTO072468

Identifier: 16.4.2
Parent bin: RNA processing > RNA surveillance
Child terms with annotated genes: RNA processing > RNA surveillance > mRNA deadenylation-dependent decay > mRNA deadenylation (25); RNA processing > RNA surveillance > mRNA deadenylation-dependent decay > mRNA decapping complex (16); RNA processing > RNA surveillance > mRNA deadenylation-dependent decay > exoribonuclease (XRN4) (1); RNA processing > RNA surveillance > mRNA deadenylation-dependent decay > XRN4-exoribonuclease cofactor (LARP1) (2); RNA processing > RNA surveillance > mRNA deadenylation-dependent decay > mRNA decay factor (PAT1) (8); RNA processing > RNA surveillance > mRNA deadenylation-dependent decay > mRNA helicase (DHH1/DDX6) (6); RNA processing > RNA surveillance > mRNA deadenylation-dependent decay > exoribonuclease (SOV) (2)
